Organism: Calamus simplicifolius
Source: MapMan bin assignment (PLAZA 5.0)

Genes assigned to this bin (2):
- CALSI_Maker00006325
- CALSI_Maker00047866

MapMan bin: RNA processing > organelle machinery > post-transcriptional gene expression regulation > mitochondrial transcript stability factor (MTSF1)
Identifier: 16.11.5.7
Parent bin: RNA processing > organelle machinery > post-transcriptional gene expression regulation
